Starch and sucrose metabolism - Gekko japonicus (Schlegel's Japanese gecko)
KEGG pathway gja00500
Organism: Gekko japonicus (Schlegel's Japanese gecko) (Eukaryotes > Animals > Reptiles > Squamata)
The steps and any description are KEGG's general ones. This genome's genes are matched to them by orthology.
Class: Metabolism > Carbohydrate metabolism

## Glycogen biosynthesis, glucose-1P => glycogen/starch (module M00854, complete in this genome)
Step 1: D-Glucose 1-phosphate => UDP-glucose. UTP + D-Glucose 1-phosphate <=> Diphosphate + UDP-glucose (R00289, EC 2.7.7.9). Catalysed by UTP--glucose-1-phosphate uridylyltransferase: UGP2 (107125784).
Step 2: UDP-glucose => Amylose. UDP-glucose + Amylose <=> UDP + Amylose (R00292, EC 2.4.1.11). Catalysed by glycogen synthase: GYS1 (107116591), 107122425; glycogenin: GYG2 (107123290), GYG1 (107124665).
Step 3: From the substrate of step 1: D-Glucose 1-phosphate => ADP-glucose. Reaction R00948. No gene is listed for this step.
Step 4: ADP-glucose => Amylose. Reaction R02421. No gene is listed for this step.
Step 5: Amylose <=> Starch (R02110, EC 2.4.1.18). Catalysed by 1,4-alpha-glucan branching enzyme: GBE1 (107122344).

## Glycogen degradation, glycogen => glucose-6P (module M00855, complete in this genome)
Step 1: Starch => D-Glucose 1-phosphate. Starch + Orthophosphate <=> Amylose + D-Glucose 1-phosphate (R02111, EC 2.4.1.1). Catalysed by glycogen phosphorylase: PYGB (107111967), PYGL (107118304), PYGM (107121087); glycogen debranching enzyme: AGL (107119045).
Step 2: D-Glucose 1-phosphate <=> D-Glucose 6-phosphate (R08639, EC 5.4.2.2). Catalysed by phosphoglucomutase: PGM1 (107114628).

## Further reactions
- D-Glucose => D-Glucose 6-phosphate. ATP + D-Glucose <=> ADP + D-Glucose 6-phosphate (R00299, EC 2.7.1.1, 2.7.1.2). Catalysed by hexokinase: HK3 (107111532), 107114311, 107118773, 107124941; glucokinase: GCK (107117392).
- D-Glucose 6-phosphate => D-Glucose. D-Glucose 6-phosphate + H2O <=> D-Glucose + Orthophosphate (R00303, EC 3.1.3.9). Catalysed by glucose-6-phosphatase: 107119344, 107119345, G6PC2 (107119687), G6PC3 (107120466).
- alpha,alpha-Trehalose => D-Glucose. alpha,alpha-Trehalose + H2O <=> 2 D-Glucose (R00010, EC 3.2.1.28). Catalysed by alpha,alpha-trehalase: 107107977, TREH (107124547).
- D-Glucose 6-phosphate <=> D-Fructose 6-phosphate (R00771, EC 5.3.1.9). Catalysed by glucose-6-phosphate isomerase: GPI (107110320).
- D-Glucose 1-phosphate => alpha-D-Glucose 1,6-bisphosphate. 3-Phospho-D-glyceroyl phosphate + D-Glucose 1-phosphate <=> 3-Phospho-D-glycerate + alpha-D-Glucose 1,6-bisphosphate (R01660, EC 2.7.1.106). Catalysed by glucose-1,6-bisphosphate synthase: PGM2L1 (107115006).
- Cellobiose => D-Glucose. Cellobiose + H2O <=> 2 D-Glucose (R00306, EC 3.2.1.21). Catalysed by beta-glucosidase: 107108312; beta-glucosidase: 107115417.
- Cellodextrin => Cellobiose + D-Glucose. Cellodextrin + (n-2) H2O <=> (n-2) D-Glucose + Cellobiose (R02887, EC 3.2.1.21). Catalysed by beta-glucosidase: 107108312; beta-glucosidase: 107115417.
- Starch => D-Glucose. Starch + H2O <=> D-Glucose + Starch (R01790, EC 3.2.1.3). Catalysed by maltase-glucoamylase: SI (107110072).
- Starch <=> Dextrin + Maltose (R02112, EC 3.2.1.1). Catalysed by alpha-amylase: 107114561, 107114562.
- Maltose => D-Glucose. Maltose + H2O <=> 2 D-Glucose (R00028, EC 3.2.1.20). Catalysed by maltase-glucoamylase: SI; lysosomal alpha-glucosidase: 107118778, GAA (107119854); neutral alpha-glucosidase C: GANC (107117888).
- Dextrin => D-Glucose. Dextrin + H2O <=> D-Glucose + Dextrin (R01791, EC 3.2.1.3). Catalysed by maltase-glucoamylase: SI.
- Maltodextrin => Maltose. Maltodextrin + H2O <=> Maltose (R11262, EC 3.2.1.1). Catalysed by alpha-amylase: 107114561, 107114562.
- UDP-glucose => D-Glucose 1-phosphate. UDP-glucose + H2O <=> UMP + D-Glucose 1-phosphate (R00287, EC 3.6.1.9). Catalysed by ectonucleotide pyrophosphatase/phosphodiesterase family member 1/3: ENPP3 (107118871), ENPP1 (107118873).
- Sucrose => D-Glucose + D-Fructose. Sucrose + H2O <=> D-Fructose + D-Glucose (R00801, EC 3.2.1.20). Catalysed by maltase-glucoamylase: SI; lysosomal alpha-glucosidase: 107118778, GAA; neutral alpha-glucosidase C: GANC.
- D-Fructose => D-Fructose 6-phosphate. ATP + D-Fructose <=> ADP + D-Fructose 6-phosphate (R00760, EC 2.7.1.1). Catalysed by hexokinase: HK3, 107114311, 107118773, 107124941.
- beta-D-Glucoside => D-Glucose. beta-D-Glucoside + H2O <=> D-Glucose + ROH (R03527, EC 3.2.1.21). Catalysed by beta-glucosidase: 107108312; beta-glucosidase: 107115417.

## Other genes on the map
- PGM2 (107116364): phosphoglucomutase 2 [K15779; EC 5.4.2.2, 5.4.2.7]

## Modules complete in this genome
- Glycogen degradation, glycogen => glucose-6P (M00855)
- Glycogen biosynthesis, glucose-1P => glycogen/starch (M00854)
